Glycerophospholipid metabolism in Helicobacter canis NCTC 12740

Class: Membrane lipid metabolism. Proteins placed by automatic annotation (unreviewed entries).

Member: glycerol-3-phosphate dehydrogenase [NAD(P)(+)] (EC 1.1.1.94); glycerol-3-phosphate dehydrogenase (NAD(+)) (EC 1.1.1.8). Genes: gpsA (HMPREF2087_00564, V8CKU0)
  sn-glycerol 3-phosphate + NAD(+) = dihydroxyacetone phosphate + NADH + H(+) [RHEA:11092]
  sn-glycerol 3-phosphate + NADP(+) = dihydroxyacetone phosphate + NADPH + H(+) [RHEA:11096]
